LOC107423644 targets
Ziziphus jujuba, PlantRegMap

Product: ethylene-responsive transcription factor ERF023
Method: promoter scan with the factor's binding motif, no further support

Genes with the motif in their promoter (790):
LOC107411840, LOC107408892, LOC107410420, LOC107406617, LOC107406923, LOC107422356, LOC107403254, LOC107411144, LOC107423961, LOC107413628, LOC107413829, LOC107426998, LOC107424542, LOC107410346, LOC107420932, LOC107403362, LOC107424607, LOC107422647, LOC107426474, LOC107426238, LOC107409501, LOC107419522, LOC107409702, LOC107404459, LOC107416524,
LOC107423061, LOC107430912, LOC107409672, LOC107430683, LOC107433688, LOC107409706, LOC107421992, LOC107414082, LOC107406230, LOC107433076, LOC107432914, LOC107403332, LOC107407246, LOC107416018, LOC107410733, LOC107414633, LOC107412287, LOC107419717, TRNAA-AGC, LOC107428491, LOC107409238, LOC107408627, LOC107419945, LOC107408081, LOC107408253,
LOC107405156, LOC107433459, LOC107431087, LOC107405316, LOC107408302, LOC107426604, LOC107419849, LOC107434689, LOC107418430, LOC107408881, LOC107433941, LOC107407761, LOC107426856, LOC107413122, LOC107423009, LOC107415273, LOC107405464, LOC107424142, LOC107408699, LOC107423002, LOC107419736, LOC107417868, LOC107403706, LOC107429813, LOC107411214,
LOC107425314, LOC107424429, LOC107421200, LOC107409428, LOC107408206, LOC107407547, LOC107406291, LOC107407562, LOC107408080, LOC107408137, LOC107422184, LOC107412558, LOC107405639, LOC107416304, LOC107403538, LOC107408429, LOC107409068, LOC107408296, LOC107431649, LOC107415544, LOC107404912, LOC107408900, LOC107408972, LOC107426029, LOC107434904,
LOC107429684, LOC107415045, LOC107414310, LOC107429349, LOC107405911, LOC107420943, LOC107434912, LOC107414695, LOC107427268, LOC107435961, LOC107431925, LOC107410176, LOC107417811, LOC107412339, LOC107408145, LOC107408184, LOC107419478, LOC107435417, LOC107408164, LOC107407681, LOC107426282, LOC107435340, LOC107406232, LOC107412660, LOC107417963,
LOC107411943, LOC107409884, LOC107430008, LOC107431237, TRNAR-ACG, LOC107411820, LOC107420114, LOC107426770, LOC107407069, LOC107409069, LOC107408155, LOC107418524, LOC107421936, LOC107414760, LOC107421745, LOC107435383, LOC107416973, LOC107425240, LOC107413183, LOC107415941, LOC107423710, LOC107434288, LOC107428229, LOC107412556, LOC107429094,
LOC107429600, LOC107408499, LOC107431581, LOC107426442, LOC107409383, LOC107410987, LOC107411058, LOC107418127, LOC107429827, LOC107431437, LOC107415081, LOC107408645, LOC107428717, LOC107429725, LOC107430542, LOC107404738, LOC107407784, LOC107411768, LOC107416749, LOC107425309, LOC107404826, LOC107428200, LOC107405542, LOC107419133, LOC107409460,
LOC107428907, LOC107409962, LOC107431552, LOC107411168, LOC107424171, LOC107407902, LOC107430829, LOC107404201, LOC107422665, LOC107407545, LOC107408985, LOC107410323, LOC107416208, LOC107408102, LOC107434674, LOC107407684, LOC107412890, LOC107432749, LOC107407576, LOC107418610, LOC107409455, LOC107404559, LOC107435829, LOC107424428, LOC107434620,
LOC107408113, LOC107408662, LOC107421095, LOC107431472, LOC107405567, LOC107431852, LOC107408438, LOC107407460, LOC107407526, LOC107420555, TRNAI-AAU, LOC107422166, LOC107425757, LOC107415424, LOC107405903, LOC107408933, LOC107427573, LOC107429443, LOC107421904, LOC107420614, LOC107415550, LOC107423816, LOC107405374, LOC107421318, LOC107429825,
LOC107432171, LOC107409701, LOC107406272, LOC107406420, LOC107422855, LOC107420513, LOC107419751, LOC107408085, LOC107429631, LOC107408333, LOC107415358, LOC107426648, LOC107413244, LOC107406488, LOC107420774, TRNAS-UGA, LOC107430527, LOC107422659, LOC107407425, LOC107410049, LOC107407877, LOC107432141, LOC107407251, LOC107425969, LOC107408860,
LOC107422710, LOC107407733, LOC107428201, LOC107419809, LOC107428228, LOC107418882, LOC107428897, LOC107418190, LOC107408914, LOC107424370, LOC107423422, LOC107434843, LOC107429831, LOC107410324, LOC107407245, LOC107408415, LOC107409133, LOC107415762, LOC107407710, LOC107423783, LOC107408039, LOC107409583, LOC107435272, LOC107412726, LOC107431470,
LOC107408738, LOC107421961, LOC107406260, LOC107404081, LOC107420873, LOC107435998, LOC107418166, LOC107417264, LOC107418957, LOC107406602, LOC107422078, LOC107431450, LOC107409037, LOC107423301, LOC107422406, LOC107426062, LOC107418344, LOC107430167, LOC107435317, LOC107405411, LOC107425460, LOC107406226, LOC107411170, LOC107407496, LOC107407062,
LOC107424169, LOC107421324, LOC107416685, LOC107406418, LOC107416873, LOC107403580, LOC107409499, LOC107412823, LOC107427206, LOC107408114, LOC107423722, LOC107423466, LOC107410356, LOC107405292, LOC107435487, LOC107406984, LOC107408210, LOC107407258, LOC107419867, LOC107432371, LOC107434952, LOC107421152, LOC107420587, LOC107415602, LOC107431787,
LOC107412206, LOC107407865, LOC107429716, LOC107420957, LOC107409382, LOC107431861, LOC107419759, LOC107422732, LOC107429964, LOC107412658, LOC107434886, LOC107409458, LOC107426419, LOC107404779, LOC107416934, LOC107430232, LOC107405686, LOC107407164, LOC107413172, LOC107423110, LOC107408552, LOC107415379, LOC107406171, LOC107408548, LOC107427700,
LOC107427561, LOC107432584, LOC107417800, LOC107415966, LOC107423544, LOC107427699, LOC107414062, LOC107421013, LOC107403944, LOC107435415, LOC107429705, LOC107426661, LOC107423676, LOC107419065, LOC107408423, LOC107435072, LOC107419891, LOC107411203, LOC107408685, LOC107408126, LOC107409808, LOC107422854, LOC107423797, LOC107409171, LOC107415493,
LOC107416228, LOC107432091, LOC107408143, LOC107412950, LOC107411347, LOC107409922, LOC107407760, LOC107403390, LOC107416518, LOC107411076, LOC107416711, LOC107434808, LOC107427631, LOC107404115, LOC107407724, LOC107415722, LOC107409248, LOC107422241, LOC107414662, LOC107422351, LOC107432132, LOC107406394, LOC107435173, LOC107420717, LOC107407441,
LOC107430278, LOC107423950, LOC107408332, LOC107420172, LOC107403715, LOC107424936, LOC107408209, LOC107420631, LOC107413158, LOC107428612, LOC107428498, LOC107425320, LOC107430834, LOC107407980, LOC107434031, LOC107418350, LOC107407891, LOC107410257, LOC107435140, LOC107429976, LOC107417308, LOC107429284, LOC107413541, LOC107420556, LOC107415960,
LOC107431211, LOC107413497, LOC107415398, LOC107409686, LOC107409498, LOC107411661, LOC107432031, LOC107430801, LOC107403280, LOC107419018, LOC107409537, LOC107426329, LOC107408345, LOC107424870, LOC107413735, TRNAF-GAA, LOC107433847, LOC107403864, LOC107405558, LOC107430616, LOC107407858, LOC107428343, LOC107433386, LOC107429420, LOC107435851,
LOC107408022, LOC107418686, LOC107432795, LOC107405801, LOC107407555, LOC107412648, LOC107418135, LOC107425711, LOC107418030, LOC107405293, LOC107427708, LOC107426629, LOC107422397, LOC107410251, LOC107414792, LOC107407257, LOC107427622, LOC107404758, LOC107418316, LOC107416559, LOC107428288, LOC107408395, LOC107430986, LOC107408140, LOC107412991,
LOC107424479, LOC107417910, LOC107430464, LOC107408704, LOC107412994, LOC107408360, LOC107408116, LOC107407938, LOC107408153, LOC107432576, LOC107420173, LOC107405605, LOC107406091, LOC107430297, LOC107433599, LOC107427554, LOC107418496, LOC107435683, LOC107435398, LOC107427043, LOC107409293, LOC107428066, LOC107418185, LOC107416092, LOC107415272,
LOC107435197, LOC107423663, LOC107408569, LOC107408551, LOC107425010, LOC107408737, LOC107409222, LOC107409067, LOC107430065, LOC107419334, LOC107425123, LOC107419111, LOC107417974, LOC107406332, LOC107432343, LOC107422956, LOC107435736, LOC107411425, LOC107407857, LOC107433687, LOC107426161, LOC107405711, LOC107435552, LOC107414489, LOC107414193,
LOC107417571, LOC107406623, LOC107418089, LOC107429703, LOC107428972, LOC107417921, LOC107421292, LOC107426948, LOC107403587, LOC107410826, LOC107423343, LOC107412291, LOC107431998, LOC107434491, LOC107416683, LOC107418407, LOC107419912, LOC107419203, LOC107421107, LOC107430813, LOC107434098, LOC107407907, LOC107425860, LOC107407833, LOC107407604,
LOC107414260, LOC107422641, LOC107431373, LOC107417421, LOC107408830, LOC107432313, LOC107424650, LOC107432628, LOC107405908, LOC107429370, LOC107409243, LOC107408719, LOC107407797, LOC107414371, LOC107423280, LOC107412834, LOC107408901, LOC107416302, LOC107404480, LOC107408339, LOC107432053, LOC107406615, LOC107408264, LOC107408430, LOC107424096,
LOC107424384, LOC107408261, LOC107405791, LOC107435545, LOC107407548, LOC107410341, LOC107412985, LOC107417826, LOC107430103, LOC107423457, LOC107416602, LOC107426330, LOC107411895, LOC107435339, LOC107408888, LOC107409336, LOC107406687, LOC107432261, LOC107408605, LOC107409390, LOC107409395, LOC107414318, LOC107433781, LOC107430371, LOC107409616,
LOC107409464, LOC107432458, LOC107431067, LOC107433673, LOC107435380, LOC107408086, LOC107409517, LOC107424522, LOC107427297, LOC107403936, LOC107412466, LOC107406106, LOC107429108, LOC107410683, LOC107428112, LOC107418388, LOC107415097, LOC107405953, LOC107412116, LOC107425479, LOC107405582, LOC107430209, LOC107407343, LOC107409267, LOC107417418,
LOC107409698, LOC107423195, LOC107423036, LOC107408075, LOC107430356, LOC107409189, LOC107409989, LOC107426190, LOC107433692, LOC107423480, LOC107430153, LOC107408045, LOC107411522, LOC107418988, LOC107412793, LOC107435341, LOC107407475, LOC107410009, LOC107416460, LOC107418576, LOC107421701, LOC107410362, LOC107430772, LOC107409340, LOC107435133,
LOC107429559, LOC107421881, LOC107408180, LOC107409187, LOC107426461, LOC107427363, LOC107407875, LOC107433369, LOC107421197, LOC107414610, LOC107424369, LOC107416166, LOC107405792, LOC107431801, LOC107409001, LOC107433115, LOC107409515, LOC107424237, LOC107424315, LOC107408573, LOC107415827, LOC107415614, LOC107414916, LOC107432026, LOC107408111,
LOC107404956, LOC107408693, LOC107408632, LOC107418948, LOC107418745, LOC107417397, LOC107416539, LOC107408682, LOC107416005, LOC107426007, LOC107409421, LOC107418832, LOC107430966, LOC107431715, LOC107407040, LOC107403811, LOC107403253, LOC107408135, LOC107418260, LOC107431284, LOC107405094, LOC107408422, LOC107413251, LOC107425462, LOC107423164,
LOC107413186, LOC107408246, LOC107405540, LOC107414947, LOC107430654, LOC107424716, LOC107416024, LOC107412235, LOC107422240, LOC107417255, LOC107428583, LOC107423702, LOC107408105, LOC107431147, LOC107408079, LOC107420904, LOC107424715, LOC107430346, LOC107406255, LOC107413399, LOC107406910, LOC107410050, LOC107407337, LOC107430526, LOC107419968,
LOC107432542, LOC107413328, LOC107433023, LOC107413494, LOC107409640, LOC107422438, LOC107419377, LOC107416648, LOC107431124, LOC107408364, LOC107412200, LOC107419497, LOC107431490, LOC107416629, LOC107410504, LOC107423813, LOC107408321, LOC107430623, LOC107414307, LOC107407940, LOC107405553, LOC107431072, LOC107431788, LOC107416514, LOC107435043,
LOC107421684, LOC107412489, LOC107431768, LOC107421491, LOC107416305, LOC107420967, LOC107432715, LOC107417381, LOC107410675, LOC107409543, LOC107421434, LOC107408369, LOC107414520, LOC107409414, LOC107434206, LOC107410736, LOC107407906, LOC107410020, LOC107435905, LOC107409194, LOC107425027, LOC107421806, LOC107407596, LOC107411342, LOC107416012,
LOC107408994, LOC107417262, LOC107416332, LOC107408829, LOC107428125, LOC107419378, LOC107415912, LOC107408389, LOC107433750, LOC107406203, LOC107428080, LOC107408269, LOC107434784, LOC107433269, LOC107420966
